# External stimuli response > light > UV-A/blue light > cryptochrome-mediated photoperception > transcriptional regulator (CIB)

Organism: Cucumis sativus L.
Source: MapMan bin assignment (PLAZA 5.0)

Genes assigned to this bin (15):
CsaV3_1G000190, CsaV3_1G003910, CsaV3_1G006650, CsaV3_1G009880, CsaV3_2G014750, CsaV3_2G025890, CsaV3_3G015900, CsaV3_3G020750, CsaV3_3G039100, CsaV3_4G035310, CsaV3_5G018750, CsaV3_5G033600, CsaV3_6G036080, CsaV3_7G000080, CsaV3_7G026520

Identifier: 26.1.2.1.2
Parent bin: External stimuli response > light > UV-A/blue light > cryptochrome-mediated photoperception
